# OGLUM02G31590 targets (part 1 of 2)

Organism: Oryza glumaepatula
Source: PlantRegMap
Method: promoter scan with the factor's binding motif, no further support

Genes with the motif in their promoter (2581):
EPlOGLuG00000000042, EPlOGLuG00000000045, EPlOGLuG00000000068, EPlOGLuG00000000075, EPlOGLuG00000000076, EPlOGLuG00000000078, EPlOGLuG00000000126, EPlOGLuG00000000129, EPlOGLuG00000000136, EPlOGLuG00000000140, EPlOGLuG00000000174, EPlOGLuG00000000247, EPlOGLuG00000000274, EPlOGLuG00000000288, EPlOGLuG00000000371, EPlOGLuG00000000422, EPlOGLuG00000000425, EPlOGLuG00000000456, EPlOGLuG00000000462, EPlOGLuG00000000469, EPlOGLuG00000000558, EPlOGLuG00000000571, EPlOGLuG00000000588, EPlOGLuG00000000613, EPlOGLuG00000000620,
EPlOGLuG00000000636, EPlOGLuG00000000642, EPlOGLuG00000000643, EPlOGLuG00000000692, EPlOGLuG00000000698, EPlOGLuG00000000699, EPlOGLuG00000000700, EPlOGLuG00000000709, EPlOGLuG00000000710, EPlOGLuG00000000719, EPlOGLuG00000000740, EPlOGLuG00000000766, EPlOGLuG00000000782, EPlOGLuG00000000821, EPlOGLuG00000000847, EPlOGLuG00000000849, EPlOGLuG00000000851, EPlOGLuG00000000892, EPlOGLuG00000000906, EPlOGLuG00000000910, EPlOGLuG00000000936, EPlOGLuG00000000941, EPlOGLuG00000001001, EPlOGLuG00000001007, EPlOGLuG00000001045,
EPlOGLuG00000001062, EPlOGLuG00000001069, EPlOGLuG00000001074, EPlOGLuG00000001108, EPlOGLuG00000001114, EPlOGLuG00000001144, EPlOGLuG00000001176, EPlOGLuG00000001183, EPlOGLuG00000001201, EPlOGLuG00000001223, EPlOGLuG00000001261, EPlOGLuG00000001262, EPlOGLuG00000001291, EPlOGLuG00000001296, EPlOGLuG00000001309, EPlOGLuG00000001310, EPlOGLuG00000001361, EPlOGLuG00000001364, EPlOGLuG00000001368, EPlOGLuG00000001370, EPlOGLuG00000001371, EPlOGLuG00000001377, EPlOGLuG00000001380, EPlOGLuG00000001382, EPlOGLuG00000001391,
EPlOGLuG00000001399, EPlOGLuG00000001403, EPlOGLuG00000001405, EPlOGLuG00000001409, EPlOGLuG00000001413, EPlOGLuG00000001419, EPlOGLuG00000001425, EPlOGLuG00000001427, EPlOGLuG00000001428, EPlOGLuG00000001432, EPlOGLuG00000001433, EPlOGLuG00000001439, EPlOGLuG00000001442, EPlOGLuG00000001443, EPlOGLuG00000001445, EPlOGLuG00000001446, EPlOGLuG00000001449, EPlOGLuG00000001458, EPlOGLuG00000001459, EPlOGLuG00000001467, EPlOGLuG00000001468, EPlOGLuG00000001471, EPlOGLuG00000001477, EPlOGLuG00000001480, EPlOGLuG00000001482,
EPlOGLuG00000001486, EPlOGLuG00000001490, EPlOGLuG00000001493, EPlOGLuG00000001497, EPlOGLuG00000001522, EPlOGLuG00000001524, EPlOGLuG00000001532, EPlOGLuG00000001533, EPlOGLuG00000001535, EPlOGLuG00000001537, EPlOGLuG00000001538, EPlOGLuG00000001539, EPlOGLuG00000001544, EPlOGLuG00000001545, EPlOGLuG00000001546, EPlOGLuG00000001549, EPlOGLuG00000001552, EPlOGLuG00000001557, EPlOGLuG00000001561, EPlOGLuG00000001563, EPlOGLuG00000001564, EPlOGLuG00000001570, EPlOGLuG00000001576, EPlOGLuG00000001579, EPlOGLuG00000001580,
EPlOGLuG00000001590, EPlOGLuG00000001593, EPlOGLuG00000001601, EPlOGLuG00000001602, EPlOGLuG00000001605, EPlOGLuG00000001613, EPlOGLuG00000001622, EPlOGLuG00000001624, EPlOGLuG00000001628, EPlOGLuG00000001637, EPlOGLuG00000001640, EPlOGLuG00000001644, EPlOGLuG00000001658, EPlOGLuG00000001664, EPlOGLuG00000001668, EPlOGLuG00000001676, EPlOGLuG00000001681, EPlOGLuG00000001698, EPlOGLuG00000001703, EPlOGLuG00000001706, EPlOGLuG00000001721, EPlOGLuG00000001726, EPlOGLuG00000001729, EPlOGLuG00000001731, EPlOGLuG00000001745,
EPlOGLuG00000001749, EPlOGLuG00000001755, EPlOGLuG00000001756, EPlOGLuG00000001757, EPlOGLuG00000001758, EPlOGLuG00000001765, EPlOGLuG00000001766, EPlOGLuG00000001767, EPlOGLuG00000001769, EPlOGLuG00000001770, EPlOGLuG00000001777, EPlOGLuG00000001779, EPlOGLuG00000001783, EPlOGLuG00000001803, EPlOGLuG00000001807, EPlOGLuG00000001809, EPlOGLuG00000001814, EPlOGLuG00000001815, EPlOGLuG00000001820, EPlOGLuG00000001822, EPlOGLuG00000001824, EPlOGLuG00000001837, EPlOGLuG00000001838, EPlOGLuG00000001840, EPlOGLuG00000001842,
EPlOGLuG00000001846, EPlOGLuG00000001847, EPlOGLuG00000001850, EPlOGLuG00000001851, EPlOGLuG00000001853, EPlOGLuG00000001855, EPlOGLuG00000001867, EPlOGLuG00000001872, EPlOGLuG00000001874, EPlOGLuG00000001882, EPlOGLuG00000001884, EPlOGLuG00000001894, EPlOGLuG00000001903, EPlOGLuG00000001907, EPlOGLuG00000001911, EPlOGLuG00000001912, EPlOGLuG00000001913, EPlOGLuG00000001916, EPlOGLuG00000001926, EPlOGLuG00000001929, EPlOGLuG00000001931, EPlOGLuG00000001932, EPlOGLuG00000001936, EPlOGLuG00000001937, EPlOGLuG00000001949,
EPlOGLuG00000001950, EPlOGLuG00000001953, EPlOGLuG00000001955, EPlOGLuG00000001960, EPlOGLuG00000001969, EPlOGLuG00000001975, EPlOGLuG00000001976, EPlOGLuG00000001983, EPlOGLuG00000001984, EPlOGLuG00000001988, EPlOGLuG00000001991, EPlOGLuG00000001996, EPlOGLuG00000002003, EPlOGLuG00000002007, EPlOGLuG00000002022, EPlOGLuG00000002023, EPlOGLuG00000002025, EPlOGLuG00000002026, EPlOGLuG00000002047, EPlOGLuG00000002053, EPlOGLuG00000002058, EPlOGLuG00000002065, EPlOGLuG00000002078, EPlOGLuG00000002080, EPlOGLuG00000002081,
EPlOGLuG00000002084, EPlOGLuG00000002097, EPlOGLuG00000002109, EPlOGLuG00000002112, EPlOGLuG00000002115, EPlOGLuG00000002134, EPlOGLuG00000002139, EPlOGLuG00000002148, EPlOGLuG00000002149, EPlOGLuG00000002201, EPlOGLuG00000002228, EPlOGLuG00000002239, EPlOGLuG00000002264, EPlOGLuG00000002271, EPlOGLuG00000002285, EPlOGLuG00000002333, EPlOGLuG00000002343, EPlOGLuG00000002344, EPlOGLuG00000002346, EPlOGLuG00000002350, EPlOGLuG00000002354, EPlOGLuG00000002359, EPlOGLuG00000002366, EPlOGLuG00000002369, EPlOGLuG00000002382,
EPlOGLuG00000002390, EPlOGLuG00000002417, EPlOGLuG00000002509, EPlOGLuG00000002510, EPlOGLuG00000002515, EPlOGLuG00000002523, EPlOGLuG00000002540, EPlOGLuG00000002566, EPlOGLuG00000002570, EPlOGLuG00000002580, EPlOGLuG00000002584, EPlOGLuG00000002586, EPlOGLuG00000002609, EPlOGLuG00000002621, EPlOGLuG00000002627, EPlOGLuG00000002653, EPlOGLuG00000002666, EPlOGLuG00000002678, EPlOGLuG00000002694, EPlOGLuG00000002701, EPlOGLuG00000002703, EPlOGLuG00000002736, EPlOGLuG00000002743, EPlOGLuG00000002745, EPlOGLuG00000002746,
EPlOGLuG00000002760, EPlOGLuG00000002873, EPlOGLuG00000002922, EPlOGLuG00000002930, EPlOGLuG00000002946, EPlOGLuG00000002961, EPlOGLuG00000002963, EPlOGLuG00000002967, EPlOGLuG00000002991, EPlOGLuG00000002994, EPlOGLuG00000003013, EPlOGLuG00000003015, EPlOGLuG00000003101, EPlOGLuG00000003104, EPlOGLuG00000003106, EPlOGLuG00000003118, EPlOGLuG00000003146, EPlOGLuG00000003152, EPlOGLuG00000003153, EPlOGLuG00000003174, EPlOGLuG00000003177, EPlOGLuG00000003178, EPlOGLuG00000003213, EPlOGLuG00000003227, EPlOGLuG00000003254,
EPlOGLuG00000003283, EPlOGLuG00000003284, EPlOGLuG00000003289, EPlOGLuG00000003293, EPlOGLuG00000003305, EPlOGLuG00000003326, EPlOGLuG00000003330, EPlOGLuG00000003332, EPlOGLuG00000003349, EPlOGLuG00000003351, EPlOGLuG00000003360, EPlOGLuG00000003363, EPlOGLuG00000003368, EPlOGLuG00000003369, EPlOGLuG00000003382, EPlOGLuG00000003392, EPlOGLuG00000003408, EPlOGLuG00000003412, EPlOGLuG00000003417, EPlOGLuG00000003425, EPlOGLuG00000003441, EPlOGLuG00000003454, EPlOGLuG00000003463, EPlOGLuG00000003473, EPlOGLuG00000003502,
EPlOGLuG00000003541, EPlOGLuG00000003552, EPlOGLuG00000003564, OGLUM01G00010, OGLUM01G00110, OGLUM01G00120, OGLUM01G00470, OGLUM01G00560, OGLUM01G00680, OGLUM01G00800, OGLUM01G00820, OGLUM01G01390, OGLUM01G01660, OGLUM01G02020, OGLUM01G02050, OGLUM01G02350, OGLUM01G02530, OGLUM01G03160, OGLUM01G03330, OGLUM01G03550, OGLUM01G03600, OGLUM01G03640, OGLUM01G03860, OGLUM01G03950, OGLUM01G04000,
OGLUM01G04010, OGLUM01G04220, OGLUM01G04310, OGLUM01G04820, OGLUM01G04920, OGLUM01G05120, OGLUM01G05520, OGLUM01G05640, OGLUM01G05670, OGLUM01G06150, OGLUM01G06280, OGLUM01G06680, OGLUM01G06700, OGLUM01G06710, OGLUM01G06800, OGLUM01G06850, OGLUM01G07140, OGLUM01G07260, OGLUM01G07280, OGLUM01G07330, OGLUM01G07360, OGLUM01G07650, OGLUM01G07660, OGLUM01G07730, OGLUM01G07830,
OGLUM01G07850, OGLUM01G07970, OGLUM01G08180, OGLUM01G08190, OGLUM01G08210, OGLUM01G08290, OGLUM01G08870, OGLUM01G08960, OGLUM01G09270, OGLUM01G09280, OGLUM01G09290, OGLUM01G09360, OGLUM01G09630, OGLUM01G09660, OGLUM01G09800, OGLUM01G09870, OGLUM01G10110, OGLUM01G10120, OGLUM01G10470, OGLUM01G10660, OGLUM01G11200, OGLUM01G11210, OGLUM01G11610, OGLUM01G11650, OGLUM01G11930,
OGLUM01G12350, OGLUM01G12490, OGLUM01G12560, OGLUM01G12940, OGLUM01G13740, OGLUM01G14040, OGLUM01G14140, OGLUM01G14160, OGLUM01G14370, OGLUM01G14510, OGLUM01G14530, OGLUM01G14840, OGLUM01G14930, OGLUM01G15040, OGLUM01G15170, OGLUM01G15280, OGLUM01G15730, OGLUM01G16180, OGLUM01G16200, OGLUM01G16560, OGLUM01G16820, OGLUM01G16850, OGLUM01G16860, OGLUM01G16930, OGLUM01G17120,
OGLUM01G17330, OGLUM01G17340, OGLUM01G17420, OGLUM01G17690, OGLUM01G17770, OGLUM01G17910, OGLUM01G18770, OGLUM01G19120, OGLUM01G19320, OGLUM01G19330, OGLUM01G19410, OGLUM01G19430, OGLUM01G19550, OGLUM01G19560, OGLUM01G20280, OGLUM01G20550, OGLUM01G20770, OGLUM01G20860, OGLUM01G21020, OGLUM01G21370, OGLUM01G21530, OGLUM01G21550, OGLUM01G21810, OGLUM01G21940, OGLUM01G22240,
OGLUM01G22250, OGLUM01G22640, OGLUM01G22900, OGLUM01G22910, OGLUM01G22950, OGLUM01G23110, OGLUM01G23230, OGLUM01G23280, OGLUM01G23290, OGLUM01G23350, OGLUM01G23490, OGLUM01G23920, OGLUM01G24140, OGLUM01G24340, OGLUM01G24670, OGLUM01G24800, OGLUM01G24960, OGLUM01G25000, OGLUM01G25070, OGLUM01G25310, OGLUM01G25630, OGLUM01G25920, OGLUM01G25930, OGLUM01G26190, OGLUM01G26310,
OGLUM01G26370, OGLUM01G26540, OGLUM01G26580, OGLUM01G26590, OGLUM01G26680, OGLUM01G26690, OGLUM01G26730, OGLUM01G26840, OGLUM01G27830, OGLUM01G28110, OGLUM01G28140, OGLUM01G28150, OGLUM01G28320, OGLUM01G28360, OGLUM01G28420, OGLUM01G28910, OGLUM01G28970, OGLUM01G28980, OGLUM01G29100, OGLUM01G29200, OGLUM01G29250, OGLUM01G29330, OGLUM01G29380, OGLUM01G29510, OGLUM01G29630,
OGLUM01G29740, OGLUM01G29810, OGLUM01G29920, OGLUM01G30120, OGLUM01G30320, OGLUM01G30360, OGLUM01G30670, OGLUM01G30840, OGLUM01G31080, OGLUM01G31400, OGLUM01G31430, OGLUM01G31560, OGLUM01G32060, OGLUM01G32620, OGLUM01G32780, OGLUM01G32800, OGLUM01G32910, OGLUM01G33170, OGLUM01G33280, OGLUM01G33300, OGLUM01G33360, OGLUM01G33800, OGLUM01G34120, OGLUM01G34160, OGLUM01G34210,
OGLUM01G34300, OGLUM01G34540, OGLUM01G34690, OGLUM01G34950, OGLUM01G34970, OGLUM01G34990, OGLUM01G35010, OGLUM01G35110, OGLUM01G35880, OGLUM01G35970, OGLUM01G36500, OGLUM01G36790, OGLUM01G36820, OGLUM01G36860, OGLUM01G36920, OGLUM01G36940, OGLUM01G36990, OGLUM01G37000, OGLUM01G37010, OGLUM01G37020, OGLUM01G37030, OGLUM01G37050, OGLUM01G37060, OGLUM01G37330, OGLUM01G38430,
OGLUM01G38520, OGLUM01G38640, OGLUM01G38740, OGLUM01G39030, OGLUM01G39130, OGLUM01G39380, OGLUM01G39670, OGLUM01G39720, OGLUM01G40340, OGLUM01G40440, OGLUM01G40640, OGLUM01G40750, OGLUM01G40780, OGLUM01G40790, OGLUM01G41030, OGLUM01G41310, OGLUM01G41320, OGLUM01G41490, OGLUM01G41930, OGLUM01G42330, OGLUM01G42340, OGLUM01G42490, OGLUM01G42500, OGLUM01G42780, OGLUM01G42840,
OGLUM01G43050, OGLUM01G43220, OGLUM01G43250, OGLUM01G43330, OGLUM01G43640, OGLUM01G43810, OGLUM01G43970, OGLUM01G44070, OGLUM01G44160, OGLUM01G44200, OGLUM01G44280, OGLUM01G44340, OGLUM01G44680, OGLUM01G44690, OGLUM01G44730, OGLUM01G44740, OGLUM01G44870, OGLUM01G45280, OGLUM01G45450, OGLUM01G45830, OGLUM01G45890, OGLUM01G45900, OGLUM01G45990, OGLUM01G46180, OGLUM01G46190,
OGLUM01G46200, OGLUM01G46270, OGLUM01G46280, OGLUM01G46440, OGLUM01G46470, OGLUM01G46580, OGLUM01G46610, OGLUM01G46660, OGLUM01G46850, OGLUM01G46970, OGLUM01G47160, OGLUM01G47400, OGLUM01G47710, OGLUM01G48120, OGLUM01G48300, OGLUM01G48640, OGLUM01G48700, OGLUM01G48920, OGLUM01G49090, OGLUM01G49130, OGLUM01G49350, OGLUM01G49380, OGLUM01G49610, OGLUM01G49660, OGLUM01G49690,
OGLUM01G49820, OGLUM01G49910, OGLUM01G50230, OGLUM02G00010, OGLUM02G00020, OGLUM02G00160, OGLUM02G00620, OGLUM02G00980, OGLUM02G01080, OGLUM02G01100, OGLUM02G01210, OGLUM02G01300, OGLUM02G01320, OGLUM02G01410, OGLUM02G01430, OGLUM02G01520, OGLUM02G01600, OGLUM02G01670, OGLUM02G01680, OGLUM02G01830, OGLUM02G01960, OGLUM02G02260, OGLUM02G02300, OGLUM02G02410, OGLUM02G02470,
OGLUM02G02570, OGLUM02G02610, OGLUM02G02750, OGLUM02G02830, OGLUM02G03010, OGLUM02G03110, OGLUM02G03160, OGLUM02G03330, OGLUM02G03410, OGLUM02G03530, OGLUM02G03680, OGLUM02G03860, OGLUM02G04140, OGLUM02G04220, OGLUM02G04250, OGLUM02G04410, OGLUM02G04570, OGLUM02G04720, OGLUM02G04950, OGLUM02G05010, OGLUM02G05040, OGLUM02G05410, OGLUM02G05480, OGLUM02G05690, OGLUM02G05780,
OGLUM02G06240, OGLUM02G06250, OGLUM02G06350, OGLUM02G06560, OGLUM02G06800, OGLUM02G06880, OGLUM02G07000, OGLUM02G07060, OGLUM02G07070, OGLUM02G07230, OGLUM02G07260, OGLUM02G07340, OGLUM02G07410, OGLUM02G07640, OGLUM02G07670, OGLUM02G07810, OGLUM02G07960, OGLUM02G08020, OGLUM02G08130, OGLUM02G08550, OGLUM02G08590, OGLUM02G08660, OGLUM02G08830, OGLUM02G08860, OGLUM02G08970,
OGLUM02G09010, OGLUM02G09080, OGLUM02G09220, OGLUM02G09530, OGLUM02G09550, OGLUM02G09680, OGLUM02G09690, OGLUM02G09860, OGLUM02G09900, OGLUM02G09940, OGLUM02G10130, OGLUM02G10160, OGLUM02G10190, OGLUM02G10290, OGLUM02G10320, OGLUM02G10610, OGLUM02G10650, OGLUM02G10890, OGLUM02G10900, OGLUM02G10940, OGLUM02G11170, OGLUM02G11220, OGLUM02G11770, OGLUM02G12270, OGLUM02G12540,
OGLUM02G12930, OGLUM02G12980, OGLUM02G13040, OGLUM02G13150, OGLUM02G13370, OGLUM02G13440, OGLUM02G13480, OGLUM02G13940, OGLUM02G13980, OGLUM02G14620, OGLUM02G14760, OGLUM02G14870, OGLUM02G15620, OGLUM02G15630, OGLUM02G15750, OGLUM02G15800, OGLUM02G16090, OGLUM02G16200, OGLUM02G16330, OGLUM02G16420, OGLUM02G16720, OGLUM02G17200, OGLUM02G17280, OGLUM02G17360, OGLUM02G17420,
OGLUM02G17430, OGLUM02G17600, OGLUM02G17790, OGLUM02G17860, OGLUM02G17920, OGLUM02G18250, OGLUM02G18600, OGLUM02G18670, OGLUM02G18900, OGLUM02G19210, OGLUM02G19280, OGLUM02G19910, OGLUM02G19990, OGLUM02G20070, OGLUM02G20080, OGLUM02G20430, OGLUM02G20620, OGLUM02G20770, OGLUM02G20810, OGLUM02G20830, OGLUM02G20850, OGLUM02G20880, OGLUM02G21090, OGLUM02G21250, OGLUM02G21370,
OGLUM02G22220, OGLUM02G22410, OGLUM02G22460, OGLUM02G22470, OGLUM02G22540, OGLUM02G22560, OGLUM02G22620, OGLUM02G22820, OGLUM02G22870, OGLUM02G23050, OGLUM02G23510, OGLUM02G23740, OGLUM02G24120, OGLUM02G24170, OGLUM02G24230, OGLUM02G24360, OGLUM02G24520, OGLUM02G24890, OGLUM02G25470, OGLUM02G25820, OGLUM02G26100, OGLUM02G26130, OGLUM02G26350, OGLUM02G26580, OGLUM02G26810,
OGLUM02G27100, OGLUM02G27150, OGLUM02G27290, OGLUM02G27320, OGLUM02G27770, OGLUM02G28220, OGLUM02G28360, OGLUM02G28370, OGLUM02G28780, OGLUM02G29000, OGLUM02G29400, OGLUM02G29410, OGLUM02G29480, OGLUM02G29630, OGLUM02G29790, OGLUM02G29950, OGLUM02G30020, OGLUM02G30170, OGLUM02G30220, OGLUM02G30430, OGLUM02G30610, OGLUM02G30760, OGLUM02G30790, OGLUM02G31030, OGLUM02G31190,
OGLUM02G31380, OGLUM02G31780, OGLUM02G31900, OGLUM02G31910, OGLUM02G32020, OGLUM02G32040, OGLUM02G32060, OGLUM02G32120, OGLUM02G32450, OGLUM02G32610, OGLUM02G33040, OGLUM02G33150, OGLUM02G33160, OGLUM02G34410, OGLUM02G34540, OGLUM02G34820, OGLUM02G35030, OGLUM02G35140, OGLUM02G35710, OGLUM02G35940, OGLUM02G36160, OGLUM02G36310, OGLUM02G36640, OGLUM02G36690, OGLUM02G36750,
OGLUM02G36770, OGLUM02G36780, OGLUM02G36920, OGLUM02G36960, OGLUM02G37080, OGLUM02G37120, OGLUM02G37390, OGLUM02G37460, OGLUM02G38070, OGLUM02G38100, OGLUM02G38270, OGLUM02G38530, OGLUM02G38620, OGLUM02G38640, OGLUM02G39280, OGLUM02G39510, OGLUM02G39660, OGLUM02G39670, OGLUM03G00080, OGLUM03G00320, OGLUM03G00600, OGLUM03G00620, OGLUM03G01040, OGLUM03G01140, OGLUM03G01590,
OGLUM03G01990, OGLUM03G02550, OGLUM03G03170, OGLUM03G03180, OGLUM03G03280, OGLUM03G03330, OGLUM03G03340, OGLUM03G03560, OGLUM03G03750, OGLUM03G03900, OGLUM03G04000, OGLUM03G04450, OGLUM03G04520, OGLUM03G04810, OGLUM03G04940, OGLUM03G05120, OGLUM03G05180, OGLUM03G05260, OGLUM03G05270, OGLUM03G05540, OGLUM03G05660, OGLUM03G05680, OGLUM03G05920, OGLUM03G06030, OGLUM03G06170,
OGLUM03G06240, OGLUM03G06280, OGLUM03G06660, OGLUM03G06680, OGLUM03G06850, OGLUM03G06940, OGLUM03G07500, OGLUM03G07510, OGLUM03G07580, OGLUM03G07780, OGLUM03G07800, OGLUM03G07820, OGLUM03G07990, OGLUM03G08010, OGLUM03G08030, OGLUM03G08170, OGLUM03G08190, OGLUM03G08360, OGLUM03G08550, OGLUM03G08700, OGLUM03G08780, OGLUM03G08880, OGLUM03G08890, OGLUM03G08990, OGLUM03G09080,
OGLUM03G09150, OGLUM03G09170, OGLUM03G09220, OGLUM03G09450, OGLUM03G09950, OGLUM03G10350, OGLUM03G10390, OGLUM03G10640, OGLUM03G10720, OGLUM03G10870, OGLUM03G11020, OGLUM03G11630, OGLUM03G11650, OGLUM03G12060, OGLUM03G12160, OGLUM03G12270, OGLUM03G12290, OGLUM03G12480, OGLUM03G12690, OGLUM03G12700, OGLUM03G13260, OGLUM03G13400, OGLUM03G13600, OGLUM03G13710, OGLUM03G13830,
OGLUM03G13900, OGLUM03G14140, OGLUM03G14670, OGLUM03G14990, OGLUM03G15010, OGLUM03G15390, OGLUM03G15790, OGLUM03G15980, OGLUM03G16350, OGLUM03G16400, OGLUM03G16410, OGLUM03G16450, OGLUM03G16690, OGLUM03G16870, OGLUM03G16980, OGLUM03G17150, OGLUM03G17320, OGLUM03G17330, OGLUM03G17340, OGLUM03G17550, OGLUM03G17600, OGLUM03G17690, OGLUM03G17730, OGLUM03G17800, OGLUM03G17910,
OGLUM03G17920, OGLUM03G17960, OGLUM03G17990, OGLUM03G18110, OGLUM03G18140, OGLUM03G18440, OGLUM03G18610, OGLUM03G18670, OGLUM03G18830, OGLUM03G19010, OGLUM03G19050, OGLUM03G19060, OGLUM03G19460, OGLUM03G19730, OGLUM03G19800, OGLUM03G19810, OGLUM03G20160, OGLUM03G20310, OGLUM03G20440, OGLUM03G20460, OGLUM03G20960, OGLUM03G21200, OGLUM03G21240, OGLUM03G21440, OGLUM03G21460,
OGLUM03G21690, OGLUM03G21910, OGLUM03G22050, OGLUM03G22330, OGLUM03G22490, OGLUM03G22630, OGLUM03G22660, OGLUM03G22770, OGLUM03G22890, OGLUM03G23180, OGLUM03G23480, OGLUM03G23570, OGLUM03G23630, OGLUM03G23710, OGLUM03G23750, OGLUM03G23760, OGLUM03G23900, OGLUM03G24050, OGLUM03G24120, OGLUM03G24300, OGLUM03G24480, OGLUM03G25110, OGLUM03G25180, OGLUM03G25400, OGLUM03G25600,
OGLUM03G25730, OGLUM03G25840, OGLUM03G26030, OGLUM03G26320, OGLUM03G26440, OGLUM03G26460, OGLUM03G26780, OGLUM03G26950, OGLUM03G27130, OGLUM03G27380, OGLUM03G27440, OGLUM03G28280, OGLUM03G28350, OGLUM03G28420, OGLUM03G28560, OGLUM03G28770, OGLUM03G28870, OGLUM03G28920, OGLUM03G28940, OGLUM03G29100, OGLUM03G29410, OGLUM03G29420, OGLUM03G29480, OGLUM03G29690, OGLUM03G29860,
OGLUM03G29940, OGLUM03G30270, OGLUM03G30510, OGLUM03G30630, OGLUM03G30840, OGLUM03G30910, OGLUM03G30970, OGLUM03G31070, OGLUM03G31090, OGLUM03G31220, OGLUM03G31460, OGLUM03G31670, OGLUM03G31730, OGLUM03G32010, OGLUM03G32150, OGLUM03G32340, OGLUM03G32660, OGLUM03G33000, OGLUM03G33240, OGLUM03G33290, OGLUM03G33490, OGLUM03G33540, OGLUM03G33640, OGLUM03G33940, OGLUM03G34060,
OGLUM03G34070, OGLUM03G34550, OGLUM03G34880, OGLUM03G35080, OGLUM03G35180, OGLUM03G35250, OGLUM03G35330, OGLUM03G35560, OGLUM03G35600, OGLUM03G35610, OGLUM03G35650, OGLUM03G35930, OGLUM03G36300, OGLUM03G36710, OGLUM03G37020, OGLUM03G37030, OGLUM03G37280, OGLUM03G37420, OGLUM03G37570, OGLUM03G37610, OGLUM03G37730, OGLUM03G37760, OGLUM03G37770, OGLUM03G37850, OGLUM03G37860,
OGLUM03G38060, OGLUM03G38200, OGLUM03G39220, OGLUM03G39300, OGLUM03G39350, OGLUM03G39360, OGLUM03G39820, OGLUM03G40050, OGLUM03G40430, OGLUM03G40530, OGLUM03G40650, OGLUM03G40690, OGLUM03G40700, OGLUM03G41160, OGLUM03G41310, OGLUM03G41580, OGLUM03G41670, OGLUM03G41780, OGLUM04G00090, OGLUM04G00130, OGLUM04G00200, OGLUM04G00220, OGLUM04G00330, OGLUM04G00390, OGLUM04G00420,
OGLUM04G00470, OGLUM04G00510, OGLUM04G00640, OGLUM04G00730, OGLUM04G01080, OGLUM04G01230, OGLUM04G01240, OGLUM04G01600, OGLUM04G02340, OGLUM04G02450, OGLUM04G02760, OGLUM04G02820, OGLUM04G03380, OGLUM04G03460, OGLUM04G03620, OGLUM04G03730, OGLUM04G03980, OGLUM04G04130, OGLUM04G04220, OGLUM04G04630, OGLUM04G04640, OGLUM04G05060, OGLUM04G05360, OGLUM04G05520, OGLUM04G05780,
OGLUM04G05950, OGLUM04G06010, OGLUM04G06030, OGLUM04G06100, OGLUM04G06450, OGLUM04G06490, OGLUM04G06680, OGLUM04G06790, OGLUM04G07180, OGLUM04G07190, OGLUM04G07210, OGLUM04G07220, OGLUM04G07290, OGLUM04G07310, OGLUM04G07430, OGLUM04G07480, OGLUM04G07490, OGLUM04G07700, OGLUM04G07870, OGLUM04G08390, OGLUM04G08520, OGLUM04G09040, OGLUM04G09130, OGLUM04G09160, OGLUM04G09220,
OGLUM04G09260, OGLUM04G09380, OGLUM04G09460, OGLUM04G09550, OGLUM04G09570, OGLUM04G09580, OGLUM04G09880, OGLUM04G10370, OGLUM04G10520, OGLUM04G10630, OGLUM04G10850, OGLUM04G11040, OGLUM04G11080, OGLUM04G11140, OGLUM04G11490, OGLUM04G11780, OGLUM04G12460, OGLUM04G12610, OGLUM04G12640, OGLUM04G13070, OGLUM04G13130, OGLUM04G13370, OGLUM04G13420, OGLUM04G13430, OGLUM04G13460,
OGLUM04G13500, OGLUM04G13730, OGLUM04G13820, OGLUM04G13840, OGLUM04G14250, OGLUM04G14280, OGLUM04G14340, OGLUM04G14530, OGLUM04G14720, OGLUM04G14850, OGLUM04G14890, OGLUM04G15070, OGLUM04G15100, OGLUM04G15230, OGLUM04G15250, OGLUM04G15260, OGLUM04G15410, OGLUM04G15470, OGLUM04G16100, OGLUM04G16250, OGLUM04G16260, OGLUM04G16340, OGLUM04G16840, OGLUM04G17110, OGLUM04G17130
